EMBL GEMs Syntrophomonas zehnderi OL 4: Energy Metabolism
Organism: Syntrophomonas zehnderi OL 4
10 reactions and 12 genes.
The model file names no subsystems; reactions are grouped by the subsystem or pathway that their identifiers have in BiGG, VMH, KEGG or MetaCyc, so a group may be only a fragment of its pathway.

1. Menaquinone:FAD oxidoreductase (FADMQOR)
   Flavin adenine dinucleotide reduced + Menaquinone 8 → Flavin adenine dinucleotide oxidized + Menaquinol 8  (cytosol)
   Genes: WP_046498530.1 and WP_046498839.1 and WP_052729746.1

2. Quinon:iron(III) oxidoreductase (FERIRDe)
   2 Fe3+ [extracellular space] + Ubiquinol [cytosol] → 2 Fe2+ [extracellular space] + 2 H+ [extracellular space] + Ubiquinone [cytosol]

3. Flavodoxin : nadp reductase (FLNDPR2r)
   2 Flavodoxin reduced + H+ + Nicotinamide adenine dinucleotide - reduced + 2 Nicotinamide adenine dinucleotide phosphate ⇌ 2 Flavodoxin semi oxidized + Nicotinamide adenine dinucleotide + 2 Nicotinamide adenine dinucleotide phosphate - reduced  (cytosol)

4. NADH dehydrogenase (NADHDH)
   3 H+ [cytosol] + Nicotinamide adenine dinucleotide - reduced [cytosol] + Ubiquinone [cytosol] → Nicotinamide adenine dinucleotide [cytosol] + 2 H+ [extracellular space] + Ubiquinol [cytosol]
   Genes: WP_046496092.1 or WP_046499834.1 or WP_046500146.1

5. Succinate dehydrogenase cytochrome b (SUCD3)
   Flavin adenine dinucleotide reduced + Ubiquinone → Flavin adenine dinucleotide oxidized + Ubiquinol  (cytosol)
   Genes: WP_046495963.1

6. Ferredoxin NADH linked hydrogenase (HYDFDN)
   3 H+ + Nicotinamide adenine dinucleotide - reduced + Ferredoxin (reduced form 4:2) → 2 H2 + Nicotinamide adenine dinucleotide + Ferredoxin (oxidized form 4:2)  (cytosol)
   Genes: WP_046496224.1 and WP_046500075.1 and WP_046500146.1

7. Ferredoxin NADPH linked hydrogenase (HYDFDN2r)
   2 H2 + Nicotinamide adenine dinucleotide phosphate + Ferredoxin (oxidized form 4:2) ⇌ 3 H+ + Nicotinamide adenine dinucleotide phosphate - reduced + Ferredoxin (reduced form 4:2)  (cytosol)
   Genes: WP_046496224.1 and WP_046500075.1 and WP_046500146.1

8. NAD:FAD oxidoreductase (NADFADOR)
   Flavin adenine dinucleotide reduced + 2 Nicotinamide adenine dinucleotide + Ferredoxin (reduced form 4:2) ⇌ Flavin adenine dinucleotide oxidized + 2 Nicotinamide adenine dinucleotide - reduced + Ferredoxin (oxidized form 4:2)  (cytosol)
   Genes: WP_046498530.1 and WP_046498839.1

9. Rubredoxin oxidoreductase (RDXR)
   Nicotinamide adenine dinucleotide - reduced + 2 Rubredoxin oxidized → H+ + Nicotinamide adenine dinucleotide + 2 Rubredoxin reduced  (cytosol)
   Genes: WP_046494822.1 and WP_046496698.1

10. Rubredoxin oxygen reductase (ROO)
   4 H+ + O2 + 4 Rubredoxin reduced → 2 H2O + 4 Rubredoxin oxidized  (cytosol)
   Genes: WP_046494822.1 and WP_046498348.1